AGORA2 Bifidobacterium asteroides DSM 20089: Propanoate metabolism
Organism: Bifidobacterium asteroides DSM 20089
4 reactions and 6 genes.

- Acetoacetate + ATP + Coenzyme A → Acetoacetyl-CoA + AMP + Diphosphate in the cytosol. Acetoacetyl Coenzyme A:Acetate Coa-Transferase (EC 6.2.1.16), encoded by (BA20089_RS02860 or BA20089_RS02885 or BA20089_RS03575) and unknown gene. Rhea 16120; KEGG R01357; MetaNetX MNXR95136.
- 2-Oxobutanoate + Coenzyme A → Formate + Propanoyl-CoA in the cytosol. 2-Oxobutanoate formate lyase (EC 2.3.1.54), encoded by pflB. MetaNetX MNXR3938.
- hydrogenphosphate + Propanoyl-CoA → Coenzyme A + Propanoyl phosphate in the cytosol. Phosphate acetyltransferase (EC 2.3.1.8), encoded by pta. MetaNetX MNXR4501.
- ADP + Propanoyl phosphate ⇌ ATP + Propionate in the cytosol. Propionate kinase (EC 2.7.2.1), encoded by BA20089_RS03905. MetaNetX MNXR4375.

Genes: BA20089_RS02860, BA20089_RS02885, BA20089_RS03575, pflB, BA20089_RS03905, pta